Organism: Pseudohalioglobus sediminis. Proteins placed by automatic annotation (unreviewed entries).

Sub-pathway: 7,8-diaminononanoate from 8-amino-7-oxononanoate (SAM route)
Step 1 of 1: adenosylmethionine--8-amino-7-oxononanoate transaminase (EC 2.6.1.62). Genes: bioA (F0M18_19200, A0A5B0WM86)
  (8S)-8-amino-7-oxononanoate + S-adenosyl-L-methionine = S-adenosyl-4-methylsulfanyl-2-oxobutanoate + (7R,8S)-7,8-diammoniononanoate [RHEA:16861]

Sub-pathway: biotin from 7,8-diaminononanoate
Step 1 of 2: dethiobiotin synthase (EC 6.3.3.3). Genes: bioD (F0M18_12660, A0A5B0WU92)
  (7R,8S)-7,8-diammoniononanoate + CO2 + ATP = (4R,5S)-dethiobiotin + ADP + phosphate + 3 H(+) [RHEA:15805]
Step 2 of 2: biotin synthase (EC 2.8.1.6). Genes: bioB (F0M18_12645, A0A5B0WW96)
  (4R,5S)-dethiobiotin + (sulfur carrier)-SH + 2 reduced [2Fe-2S]-[ferredoxin] + 2 S-adenosyl-L-methionine = (sulfur carrier)-H + biotin + 2 5'-deoxyadenosine + 2 L-methionine + 2 oxidized [2Fe-2S]-[ferredoxin] [RHEA:22060]

Not placed at a step:
Member: malonyl-[acyl-carrier protein] O-methyltransferase (EC 2.1.1.197). Genes: bioC (F0M18_12655, A0A5B0WUP2)
  malonyl-[ACP] + S-adenosyl-L-methionine = malonyl-[ACP] methyl ester + S-adenosyl-L-homocysteine [RHEA:17105]
Member: 8-amino-7-oxononanoate synthase (EC 2.3.1.47). Genes: bioF (F0M18_12650, A0A5B0WU87)
  6-carboxyhexanoyl-[ACP] + L-alanine + H(+) = (8S)-8-amino-7-oxononanoate + holo-[ACP] + CO2 [RHEA:42288]

Pathway: biotin biosynthesis (cofactor biosynthesis) in Pseudohalioglobus sediminis.
